Organism: Listeria booriae. Proteins placed by automatic annotation (unreviewed entries).

Member: aldose 1-epimerase (EC 5.1.3.3). Genes: EP57_12315 (A0A099W1R8), EP57_13615 (A0A099W3N5)
  alpha-D-glucose = beta-D-glucose [RHEA:10264]

Pathway: hexose metabolism (carbohydrate metabolism) in Listeria booriae.
